Organism: Arenimonas oryziterrae DSM 21050 = YC6267. Proteins placed by automatic annotation (unreviewed entries).

Sub-pathway: lipid IV(A) from (3R)-3-hydroxytetradecanoyl-[acyl-carrier-protein] and UDP-N-acetyl-alpha-D-glucosamine
Step 1 of 6: acyl-[acyl-carrier-protein]--UDP-N-acetylglucosamine O-acyltransferase (EC 2.3.1.129). Genes: lpxA (N789_05760, A0A091BAB9)
  a (3R)-hydroxyacyl-[ACP] + UDP-N-acetyl-alpha-D-glucosamine = a UDP-3-O-[(3R)-3-hydroxyacyl]-N-acetyl-alpha-D-glucosamine + holo-[ACP] [RHEA:67812]
Step 2 of 6: UDP-3-O-acyl-N-acetylglucosamine deacetylase (EC 3.5.1.108). Genes: lpxC (N789_11325, A0A091AUM1)
  a UDP-3-O-[(3R)-3-hydroxyacyl]-N-acetyl-alpha-D-glucosamine + H2O = a UDP-3-O-[(3R)-3-hydroxyacyl]-alpha-D-glucosamine + acetate [RHEA:67816]
Step 4 of 6: UDP-2,3-diacylglucosamine diphosphatase (EC 3.6.1.54). Genes: lpxH (N789_02430, A0A091BKR6)
  UDP-2-N,3-O-bis[(3R)-3-hydroxytetradecanoyl]-alpha-D-glucosamine + H2O = 2-N,3-O-bis[(3R)-3-hydroxytetradecanoyl]-alpha-D-glucosaminyl 1-phosphate + UMP + 2 H(+) [RHEA:25213]
Step 6 of 6: tetraacyldisaccharide 4'-kinase (EC 2.7.1.130). Genes: lpxK (N789_12310, A0A091BEV1)
  a lipid A disaccharide + ATP = a lipid IVA + ADP + H(+) [RHEA:67840]

Pathway: lipid IV(A) biosynthesis (glycolipid biosynthesis) in Arenimonas oryziterrae DSM 21050 = YC6267.
